Valine, leucine and isoleucine biosynthesis - Plautia stali symbiont
KEGG pathway psts00290
Organism: Plautia stali symbiont (Prokaryotes > Bacteria > Enterobacteria > unclassified Enterobacteriaceae)
Projected from a reference pathway through KEGG orthologs, so not all of it need apply to this organism.
Only part of this genome's gene assignments is listed here.
Class: Metabolism > Amino acid metabolism

Valine/isoleucine biosynthesis, pyruvate => valine / 2-oxobutanoate => isoleucine (module M00019, complete in this genome):
1) Pyruvate => (S)-2-Acetolactate. (S)-2-Acetolactate + CO2 <=> 2 Pyruvate (R00226, EC 2.2.1.6). Catalysed by acetolactate synthase I/II/III large subunit: E05_01930, E05_40220; acetolactate synthase I/III small subunit: ilvH (E05_01940); acetolactate synthase II small subunit: E05_40210.
2) (S)-2-Acetolactate <=> 3-Hydroxy-3-methyl-2-oxobutanoic acid (R05071, EC 1.1.1.86). Catalysed by ketol-acid reductoisomerase: ilvC (E05_40160).
3) 3-Hydroxy-3-methyl-2-oxobutanoic acid <=> (R)-2,3-Dihydroxy-3-methylbutanoate. (R)-2,3-Dihydroxy-3-methylbutanoate + NADP+ <=> 3-Hydroxy-3-methyl-2-oxobutanoic acid + NADPH + H+ (R04440, EC 1.1.1.86). Catalysed by ketol-acid reductoisomerase: ilvC.
Alternative to steps 2-3: (S)-2-Acetolactate => (R)-2,3-Dihydroxy-3-methylbutanoate. (R)-2,3-Dihydroxy-3-methylbutanoate + NADP+ <=> (S)-2-Acetolactate + NADPH + H+ (R04439, EC 1.1.1.86). Catalysed by ketol-acid reductoisomerase: ilvC.
4) (R)-2,3-Dihydroxy-3-methylbutanoate => 3-Methyl-2-oxobutanoic acid. (R)-2,3-Dihydroxy-3-methylbutanoate <=> 3-Methyl-2-oxobutanoic acid + H2O (R04441, EC 4.2.1.9). Catalysed by dihydroxy-acid dehydratase: E05_40190.
5) 3-Methyl-2-oxobutanoic acid => L-Valine. L-Valine + 2-Oxoglutarate <=> 3-Methyl-2-oxobutanoic acid + L-Glutamate (R01214, EC 2.6.1.42). Catalysed by branched-chain amino acid aminotransferase: E05_40200.
6) New starting compound: 2-Oxobutanoate => (S)-2-Aceto-2-hydroxybutanoate. Pyruvate + 2-Oxobutanoate <=> (S)-2-Aceto-2-hydroxybutanoate + CO2 (R08648, EC 2.2.1.6). Catalysed by acetolactate synthase I/II/III large subunit: E05_01930, E05_40220; acetolactate synthase I/III small subunit: ilvH; acetolactate synthase II small subunit: E05_40210.
7) (S)-2-Aceto-2-hydroxybutanoate <=> (R)-3-Hydroxy-3-methyl-2-oxopentanoate (R05069, EC 1.1.1.86). Catalysed by ketol-acid reductoisomerase: ilvC.
8) (R)-3-Hydroxy-3-methyl-2-oxopentanoate <=> (R)-2,3-Dihydroxy-3-methylpentanoate. (R)-2,3-Dihydroxy-3-methylpentanoate + NADP+ <=> (R)-3-Hydroxy-3-methyl-2-oxopentanoate + NADPH + H+ (R05068, EC 1.1.1.86). Catalysed by ketol-acid reductoisomerase: ilvC.
9) (R)-2,3-Dihydroxy-3-methylpentanoate => (S)-3-Methyl-2-oxopentanoic acid. (R)-2,3-Dihydroxy-3-methylpentanoate <=> (S)-3-Methyl-2-oxopentanoic acid + H2O (R05070, EC 4.2.1.9). Catalysed by dihydroxy-acid dehydratase: E05_40190.
10) (S)-3-Methyl-2-oxopentanoic acid => L-Isoleucine. L-Isoleucine + 2-Oxoglutarate <=> (S)-3-Methyl-2-oxopentanoic acid + L-Glutamate (R02199, EC 2.6.1.42). Catalysed by branched-chain amino acid aminotransferase: E05_40200.

Leucine biosynthesis, 2-oxoisovalerate => 2-oxoisocaproate (module M00432, complete in this genome):
1) 3-Methyl-2-oxobutanoic acid + Acetyl-CoA => alpha-Isopropylmalate. alpha-Isopropylmalate + CoA <=> Acetyl-CoA + 3-Methyl-2-oxobutanoic acid + H2O (R01213, EC 2.3.3.13). Catalysed by 2-isopropylmalate synthase: E05_01920.
2) alpha-Isopropylmalate <=> (2R,3S)-3-Isopropylmalate. alpha-Isopropylmalate <=> 2-Isopropylmaleate + H2O (R03968, EC 4.2.1.33). Catalysed by 3-isopropylmalate/(R)-2-methylmalate dehydratase large subunit: E05_01900, gcvP (E05_05530); 3-isopropylmalate/(R)-2-methylmalate dehydratase small subunit: E05_01890. Then: (2R,3S)-3-Isopropylmalate <=> 2-Isopropylmaleate + H2O (R04001, EC 4.2.1.33). Catalysed by 3-isopropylmalate/(R)-2-methylmalate dehydratase large subunit: E05_01900, gcvP; 3-isopropylmalate/(R)-2-methylmalate dehydratase small subunit: E05_01890.
3) (2R,3S)-3-Isopropylmalate => 4-Methyl-2-oxopentanoate. (2R,3S)-3-Isopropylmalate + NAD+ <=> (2S)-2-Isopropyl-3-oxosuccinate + NADH + H+ (R04426, EC 1.1.1.85). Catalysed by 3-isopropylmalate dehydrogenase: E05_01910. Then: 4-Methyl-2-oxopentanoate + CO2 <=> (2S)-2-Isopropyl-3-oxosuccinate (R01652). Non-enzymatic.

Isoleucine biosynthesis, pyruvate => 2-oxobutanoate (module M00535, partly present):
1) Pyruvate => (R)-2-Methylmalate. Reaction R07399.
2) (R)-2-Methylmalate => 2-Methylmaleate. (R)-2-Methylmalate <=> 2-Methylmaleate + H2O (R03896, EC 4.2.1.35). Catalysed by 3-isopropylmalate/(R)-2-methylmalate dehydratase large subunit: E05_01900, gcvP; 3-isopropylmalate/(R)-2-methylmalate dehydratase small subunit: E05_01890.
3) 2-Methylmaleate => D-erythro-3-Methylmalate. 2-Methylmaleate + H2O <=> D-erythro-3-Methylmalate (R03898, EC 4.2.1.35). Catalysed by 3-isopropylmalate/(R)-2-methylmalate dehydratase large subunit: E05_01900, gcvP; 3-isopropylmalate/(R)-2-methylmalate dehydratase small subunit: E05_01890.
4) D-erythro-3-Methylmalate => 2-Oxobutanoate. 2-Oxobutanoate + CO2 + NADH + H+ <=> D-erythro-3-Methylmalate + NAD+ (R00994, EC 1.1.1.85). Catalysed by 3-isopropylmalate dehydrogenase: E05_01910.

Further reactions:
L-Threonine => 2-Oxobutanoate. L-Threonine <=> 2-Oxobutanoate + Ammonia (R00996, EC 4.3.1.19). Catalysed by threonine dehydratase: E05_40180.
3-Methyl-2-oxobutanoic acid <=> L-Valine. L-Valine + Pyruvate <=> 3-Methyl-2-oxobutanoic acid + L-Alanine (R01215, EC 2.6.1.66). Catalysed by alanine-synthesizing transaminase: E05_23270.
L-Leucine <=> 4-Methyl-2-oxopentanoate. L-Leucine + 2-Oxoglutarate <=> 4-Methyl-2-oxopentanoate + L-Glutamate (R01090, EC 2.6.1.42). Catalysed by branched-chain amino acid aminotransferase: E05_40200.

Modules complete in this genome:
Valine/isoleucine biosynthesis, pyruvate => valine / 2-oxobutanoate => isoleucine (M00019)
Isoleucine biosynthesis, threonine => 2-oxobutanoate => isoleucine (M00570)
Leucine biosynthesis, 2-oxoisovalerate => 2-oxoisocaproate (M00432)
